# Amino acid metabolism > biosynthesis > pyruvate family > pyruvate-derived amino acids > leucine > isopropylmalate isomerase heterodimer > large subunit

Organism: Eragrostis curvula
Source: MapMan bin assignment (PLAZA 5.0)

Genes assigned to this bin (1):
- EJB05_25398

Identifier: 4.1.3.2.5.2.1
Parent bin: Amino acid metabolism > biosynthesis > pyruvate family > pyruvate-derived amino acids > leucine > isopropylmalate isomerase heterodimer
